MapMan bin: Cell cycle organisation > cytokinesis > preprophase microtubule organization > TON1-TRM-PP2A (TTP) preprophase band formation complex > scaffolding component PP2A-phosphatase
Species: Oryza alta
Database: MapMan bin assignment (PLAZA 5.0)
Identifier: 13.4.1.2.4
Parent bin: Cell cycle organisation > cytokinesis > preprophase microtubule organization > TON1-TRM-PP2A (TTP) preprophase band formation complex

Genes assigned to this bin (2):
- GWHGAZTO050298
- GWHGAZTO096799
